Organism: Homo sapiens

Components:
ATE1 (Arginyl-tRNA--protein transferase 1, UniProt O95260)
LINGO2 (Leucine-rich repeat and immunoglobulin-like domain-containing nogo receptor-interacting protein 2, UniProt Q7L985)
QKI (KH domain-containing RNA-binding protein QKI, UniProt Q96PU8)
REG4 (Regenerating islet-derived protein 4, UniProt Q9BYZ8)

hu.MAP: huMAP3_07374.1
Evidence: machine learning method evidence used in automatic assertion (ECO:0008004)

Complex: Predicted complex ATE1-LINGO2-QKI-REG4
Complex Portal accession: CPX-19215